Pathway: O-Antigen nucleotide sugar biosynthesis - Styela clava (leathery sea squirt)
KEGG pathway sclv00541
Organism: Styela clava (leathery sea squirt) (Eukaryotes > Animals > other Chordates > Tunicates)
Derived from the reference map by orthology, which does not show that the pathway is active here.
Class: Metabolism > Glycan biosynthesis and metabolism

## GDP-L-Fuc biosynthesis, GDP-Man => GDP-L-Fuc (module M01016, complete in this genome)
(1) GDP-mannose => GDP-4-dehydro-6-deoxy-D-mannose. GDP-mannose <=> GDP-4-dehydro-6-deoxy-D-mannose + H2O (R00888, EC 4.2.1.47). Catalysed by GDPmannose 4,6-dehydratase: 120330242, 120330243.
(2) GDP-4-dehydro-6-deoxy-D-mannose => GDP-L-fucose. GDP-L-fucose + NADP+ <=> GDP-4-dehydro-6-deoxy-D-mannose + NADPH + H+ (R05692, EC 1.1.1.271). Catalysed by GDP-L-fucose synthase: 120329420.

## CMP-Neu5Ac/Neu5Gc biosynthesis, animals, UDP-GlcNAc => CMP-Neu5Ac => CMP-Neu5Gc (module M00955, partly present)
(1) UDP-N-acetyl-alpha-D-glucosamine => N-Acetyl-D-mannosamine. Reaction R00414. No gene is listed for this step.
(2) N-Acetyl-D-mannosamine => N-Acetyl-D-mannosamine 6-phosphate. Reaction R02705. No gene is listed for this step.
(3) N-Acetyl-D-mannosamine 6-phosphate <=> N-Acetylneuraminate 9-phosphate. N-Acetylneuraminate 9-phosphate + Orthophosphate <=> N-Acetyl-D-mannosamine 6-phosphate + Phosphoenolpyruvate + H2O (R04435, EC 2.5.1.56, 2.5.1.57). Catalysed by sialic acid synthase: 120347367.
(4) N-Acetylneuraminate 9-phosphate => N-Acetylneuraminate. N-Acetylneuraminate 9-phosphate + H2O <=> N-Acetylneuraminate + Orthophosphate (R01805, EC 3.1.3.29). Catalysed by N-acylneuraminate-9-phosphatase: 120348437.
(5) N-Acetylneuraminate <=> CMP-N-acetylneuraminate. CTP + N-Acetylneuraminate <=> Diphosphate + CMP-N-acetylneuraminate (R01117, EC 2.7.7.43). Catalysed by N-acylneuraminate/3-deoxy-D-glycero-D-galacto-nononate cytidylyltransferase: 120331504, 120331505.
(6) CMP-N-acetylneuraminate => CMP-N-glycoloylneuraminate. Reaction R01115. No gene is listed for this step.

## Further reactions
UDP-glucose => UDP-glucuronate. UDP-glucose + H2O + 2 NAD+ <=> UDP-glucuronate + 2 NADH + 2 H+ (R00286, EC 1.1.1.22). Catalysed by UDPglucose 6-dehydrogenase: 120332526.
dTDP-glucose => dTDP-4-oxo-6-deoxy-D-glucose. dTDP-glucose <=> dTDP-4-oxo-6-deoxy-D-glucose + H2O (R06513, EC 4.2.1.46). Catalysed by dTDP-glucose 4,6-dehydratase: 120330104.
D-Mannose 6-phosphate => 3-Deoxy-D-glycero-D-galacto-non-2-ulopyranosonate 9-phosphate. Phosphoenolpyruvate + D-Mannose 6-phosphate + H2O <=> 3-Deoxy-D-glycero-D-galacto-non-2-ulopyranosonate 9-phosphate + Orthophosphate (R11439, EC 2.5.1.132). Catalysed by sialic acid synthase: 120347367.
3-Deoxy-D-glycero-D-galacto-non-2-ulopyranosonate => CMP-3-deoxy-D-glycero-D-galacto-non-2-ulopyranosonate. CTP + 3-Deoxy-D-glycero-D-galacto-non-2-ulopyranosonate <=> Diphosphate + CMP-3-deoxy-D-glycero-D-galacto-non-2-ulopyranosonate (R11441, EC 2.7.7.92). Catalysed by N-acylneuraminate/3-deoxy-D-glycero-D-galacto-nononate cytidylyltransferase: 120331504, 120331505.
D-Mannose 1-phosphate <=> GDP-mannose. GTP + D-Mannose 1-phosphate <=> Diphosphate + GDP-mannose (R00885, EC 2.7.7.13). Catalysed by mannose-1-phosphate guanylyltransferase: 120325461, 120330302, 120337180, 120338947.
N-Glycoloyl-neuraminate <=> CMP-N-glycoloylneuraminate. CTP + N-Glycoloyl-neuraminate <=> Diphosphate + CMP-N-glycoloylneuraminate (R04215, EC 2.7.7.43). Catalysed by N-acylneuraminate/3-deoxy-D-glycero-D-galacto-nononate cytidylyltransferase: 120331504, 120331505.
Ferricytochrome b5 => Ferrocytochrome b5. NADH + 2 Ferricytochrome b5 <=> NAD+ + 2 Ferrocytochrome b5 + H+ (R00100, EC 1.6.2.2). Catalysed by cytochrome-b5 reductase: 120329208, 120332854, 120342281.
N-Acetylneuraminate => N-Acetyl-D-mannosamine. N-Acetylneuraminate <=> N-Acetyl-D-mannosamine + Pyruvate (R01811, EC 4.1.3.3). Catalysed by N-acetylneuraminate lyase: 120326117, 120327152.
D-Glucose 1-phosphate <=> UDP-glucose. UTP + D-Glucose 1-phosphate <=> Diphosphate + UDP-glucose (R00289, EC 2.7.7.9). Catalysed by UTP--glucose-1-phosphate uridylyltransferase: 120339649, 120348637.
N-Acetyl-alpha-D-glucosamine 1-phosphate => UDP-N-acetyl-alpha-D-glucosamine. UTP + N-Acetyl-alpha-D-glucosamine 1-phosphate <=> Diphosphate + UDP-N-acetyl-alpha-D-glucosamine (R00416, EC 2.7.7.23). Catalysed by UDP-N-acetylglucosamine/UDP-N-acetylgalactosamine diphosphorylase: 120344472.

## Modules complete in this genome
GDP-L-Fuc biosynthesis, GDP-Man => GDP-L-Fuc (M01016)
